One carbon pool by folate - Candidatus Accumulibacter cognatus
KEGG pathway acog00670
Organism: Candidatus Accumulibacter cognatus (Prokaryotes > Bacteria > Betaproteobacteria > Accumulibacter)
Derived from the reference map by orthology, which does not show that the pathway is active here.
Only part of this genome's gene assignments is listed here.
Class: Metabolism > Metabolism of cofactors and vitamins

C1-unit interconversion, prokaryotes (module M00140, partly present):
1. Tetrahydrofolate <=> 5,10-Methylenetetrahydrofolate. 5,10-Methylenetetrahydrofolate + Glycine + H2O <=> Tetrahydrofolate + L-Serine (R00945, EC 2.1.2.1). Catalysed by glycine hydroxymethyltransferase: HWD57_07285.
2. 5,10-Methylenetetrahydrofolate <=> 5,10-Methenyltetrahydrofolate. 5,10-Methylenetetrahydrofolate + NADP+ <=> 5,10-Methenyltetrahydrofolate + NADPH (R01220, EC 1.5.1.5). Catalysed by methylenetetrahydrofolate dehydrogenase (NADP+) / methenyltetrahydrofolate cyclohydrolase: folD (HWD57_05620).
3. 5,10-Methenyltetrahydrofolate <=> 10-Formyltetrahydrofolate. 5,10-Methenyltetrahydrofolate + H2O <=> 10-Formyltetrahydrofolate + H+ (R01655, EC 3.5.4.9). Catalysed by methylenetetrahydrofolate dehydrogenase (NADP+) / methenyltetrahydrofolate cyclohydrolase: folD.
4. 10-Formyltetrahydrofolate <=> Tetrahydrofolate. Reaction R00943.

Further reactions:
* 5-Methyltetrahydrofolate <=> Tetrahydrofolate. 5-Methyltetrahydrofolate + L-Homocysteine <=> Tetrahydrofolate + L-Methionine (R00946, EC 2.1.1.13). Catalysed by 5-methyltetrahydrofolate--homocysteine methyltransferase: metH (HWD57_00490).
* Tetrahydrofolate <=> 5,10-Methylenetetrahydrofolate. [Protein]-S8-aminomethyldihydrolipoyllysine + Tetrahydrofolate <=> Dihydrolipoylprotein + 5,10-Methylenetetrahydrofolate + Ammonia (R04125, EC 2.1.2.10). Catalysed by glycine cleavage system T protein (aminomethyltransferase): gcvT (HWD57_12950).
* 5,10-Methylenetetrahydrofolate <=> Tetrahydrofolate. 5,10-Methylenetetrahydrofolate + dUMP + NADPH + H+ <=> Tetrahydrofolate + dTMP + NADP+ (R06613, EC 2.1.1.148). Catalysed by thymidylate synthase (FAD): thyX (HWD57_08000).
* 5,10-Methylenetetrahydrofolate => 5-Methyltetrahydrofolate. 5-Methyltetrahydrofolate + NAD+ <=> 5,10-Methylenetetrahydrofolate + NADH + H+ (R07168, EC 1.5.1.54). Catalysed by methylenetetrahydrofolate reductase (NADH): metF (HWD57_06745).
* 5,10-Methenyltetrahydrofolate => Folinic acid. Folinic acid <=> 5,10-Methenyltetrahydrofolate + H2O (R02300, EC 2.1.2.10). Catalysed by glycine cleavage system T protein (aminomethyltransferase): gcvT.
* 10-Formyltetrahydrofolate => Tetrahydrofolate. 10-Formyltetrahydrofolate + H2O <=> Formate + Tetrahydrofolate (R00944, EC 3.5.1.10). Catalysed by formyltetrahydrofolate deformylase: purU (HWD57_12065).
* 10-Formyltetrahydrofolate <=> Tetrahydrofolate. 10-Formyltetrahydrofolate + 1-(5'-Phosphoribosyl)-5-amino-4-imidazolecarboxamide <=> Tetrahydrofolate + 1-(5'-Phosphoribosyl)-5-formamido-4-imidazolecarboxamide (R04560, EC 2.1.2.3). Catalysed by phosphoribosylaminoimidazolecarboxamide formyltransferase / IMP cyclohydrolase: purH (HWD57_20715).

Other genes on the map:
* gcvP (HWD57_12940): glycine cleavage system P protein (glycine dehydrogenase) [K00281; EC 1.4.4.2]
* gcvH (HWD57_12945): glycine cleavage system H protein [K02437]
